One subsystem of AGORA2 Bacteroides faecis ERR2221133, a genome-scale metabolic model of Bacteroides faecis ERR2221133, version 2.01: 102 reactions and 14 genes.

1. enoyl-[acyl-carrier-protein] reductase (NADH) (n-C10:0), EC 1.3.1.9
   proton + Nicotinamide adenine dinucleotide - reduced + trans-Dec-2-enoyl-[acyl-carrier protein] => Decanoyl-ACP (n-C10:0ACP) + Nicotinamide adenine dinucleotide  (cytosol)
   Genes: ERR2221133.contigs.RAST.CDS.3386

2. 3-oxoacyl-[acyl-carrier-protein] synthase (n-C12:0), EC 2.3.1.41
   Decanoyl-ACP (n-C10:0ACP) + proton + Malonyl-[acyl-carrier protein] => 3-Oxododecanoyl-[acyl-carrier protein] + acyl carrier protein + Carbon dioxide  (cytosol)
   Genes: ERR2221133.contigs.RAST.CDS.1903 and (ERR2221133.contigs.RAST.CDS.4565 or ERR2221133.contigs.RAST.CDS.3999)

3. 3-oxoacyl-[acyl-carrier-protein] reductase (n-C12:0), EC 1.1.1.100
   3-Oxododecanoyl-[acyl-carrier protein] + proton + Nicotinamide adenine dinucleotide phosphate - reduced <=> (R)-3-Hydroxydodecanoyl-[acyl-carrier protein] + Nicotinamide adenine dinucleotide phosphate  (cytosol)
   Genes: ERR2221133.contigs.RAST.CDS.4280 or ERR2221133.contigs.RAST.CDS.999 or ERR2221133.contigs.RAST.CDS.328 or ERR2221133.contigs.RAST.CDS.4279

4. Fatty-acyl-ACP synthase (n-C14:0ACP), reversed
   acyl carrier protein + Carbon dioxide + Water + Myristoyl-ACP (n-C14:0ACP) + 2 Nicotinamide adenine dinucleotide phosphate => Dodecanoyl-ACP (n-C12:0ACP) + 3 proton + Malonyl-[acyl-carrier protein] + 2 Nicotinamide adenine dinucleotide phosphate - reduced  (cytosol)

5. 3-oxoacyl-[acyl-carrier-protein] synthase (n-C14:0), EC 2.3.1.41
   Dodecanoyl-ACP (n-C12:0ACP) + proton + Malonyl-[acyl-carrier protein] => 3-Oxotetradecanoyl-[acyl-carrier protein] + acyl carrier protein + Carbon dioxide  (cytosol)
   Genes: (ERR2221133.contigs.RAST.CDS.4565 or ERR2221133.contigs.RAST.CDS.3999) and ERR2221133.contigs.RAST.CDS.1903

6. 3-oxoacyl-[acyl-carrier-protein] reductase (n-C14:0), EC 1.1.1.100
   3-Oxotetradecanoyl-[acyl-carrier protein] + proton + Nicotinamide adenine dinucleotide phosphate - reduced <=> (R)-3-Hydroxytetradecanoyl-[acyl-carrier protein] + Nicotinamide adenine dinucleotide phosphate  (cytosol)
   Genes: ERR2221133.contigs.RAST.CDS.4279 or ERR2221133.contigs.RAST.CDS.328 or ERR2221133.contigs.RAST.CDS.999 or ERR2221133.contigs.RAST.CDS.4280

7. 3-oxoacyl-[acyl-carrier-protein] synthase (n-C10:0), EC 2.3.1.41
   proton + Malonyl-[acyl-carrier protein] + Octanoyl-ACP (n-C8:0ACP) => 3-Oxodecanoyl-[acyl-carrier protein] + acyl carrier protein + Carbon dioxide  (cytosol)
   Genes: ERR2221133.contigs.RAST.CDS.1903 and (ERR2221133.contigs.RAST.CDS.3999 or ERR2221133.contigs.RAST.CDS.4565)

8. 3-oxoacyl-[acyl-carrier-protein] reductase (n-C10:0), EC 1.1.1.100
   3-Oxodecanoyl-[acyl-carrier protein] + proton + Nicotinamide adenine dinucleotide phosphate - reduced <=> (R)-3-Hydroxydecanoyl-[acyl-carrier protein] + Nicotinamide adenine dinucleotide phosphate  (cytosol)
   Genes: ERR2221133.contigs.RAST.CDS.4279 or ERR2221133.contigs.RAST.CDS.4280 or ERR2221133.contigs.RAST.CDS.999 or ERR2221133.contigs.RAST.CDS.328

9. 10-methyl-undecanoyl-ACPmalonyl-[acyl-carrier-protein] C-acyltransferase (decarboxylating), EC 2.3.1.41
   10-methyl-undecanoyl-ACP + proton + Malonyl-[acyl-carrier protein] => 12-methyl-3-oxo-tridecanoyl-ACP + acyl carrier protein + Carbon dioxide  (cytosol)
   Genes: ERR2221133.contigs.RAST.CDS.1903 and (ERR2221133.contigs.RAST.CDS.4565 or ERR2221133.contigs.RAST.CDS.3999)

10. 12-methyl-3-oxo-tridecanoyl-ACPNADP+ oxidoreductase, EC 1.1.1.100
   12-methyl-3-oxo-tridecanoyl-ACP + proton + Nicotinamide adenine dinucleotide phosphate - reduced <=> 12-methyl-3-hydroxy-tridecanoyl-ACP + Nicotinamide adenine dinucleotide phosphate  (cytosol)
   Genes: ERR2221133.contigs.RAST.CDS.328 or ERR2221133.contigs.RAST.CDS.999 or ERR2221133.contigs.RAST.CDS.4280 or ERR2221133.contigs.RAST.CDS.4279

11. 10-methyl-dodecanoyl-ACPmalonyl-[acyl-carrier-protein] C-acyltransferase (decarboxylating), EC 2.3.1.41
   10-methyl-dodecanoyl-ACP + proton + Malonyl-[acyl-carrier protein] => 12-methyl-3-oxo-tetra-decanoyl-ACP + acyl carrier protein + Carbon dioxide  (cytosol)
   Genes: ERR2221133.contigs.RAST.CDS.1903 and (ERR2221133.contigs.RAST.CDS.4565 or ERR2221133.contigs.RAST.CDS.3999)

12. 12-methyl-3-oxo-tetra-decanoyl-ACPNADP+ oxidoreductase, EC 1.1.1.100
   12-methyl-3-oxo-tetra-decanoyl-ACP + proton + Nicotinamide adenine dinucleotide phosphate - reduced <=> 12-methyl-3-hydroxy-tetra-decanoyl-ACP + Nicotinamide adenine dinucleotide phosphate  (cytosol)
   Genes: ERR2221133.contigs.RAST.CDS.4280 or ERR2221133.contigs.RAST.CDS.999 or ERR2221133.contigs.RAST.CDS.328 or ERR2221133.contigs.RAST.CDS.4279

13. 12-methyl-3-hydroxy-tetra-decanoyl-ACP hydro-lyase, EC 4.2.1.59
   12-methyl-3-hydroxy-tetra-decanoyl-ACP => 12-methyl-trans-tetra-dec-2-enoyl-ACP + Water  (cytosol)

14. 12-methyl-trans-tetra-dec-2-enoyl-ACPNAD+ oxidoreductase (A-specific), EC 1.3.1.9
   12-methyl-trans-tetra-dec-2-enoyl-ACP + proton + Nicotinamide adenine dinucleotide - reduced => 12-methyl-tetra-decanoyl-ACP + Nicotinamide adenine dinucleotide  (cytosol)
   Genes: ERR2221133.contigs.RAST.CDS.3386

15. 12-methyl-tetra-decanoyl-ACPmalonyl-[acyl-carrier-protein] C-acyltransferase (decarboxylating), EC 2.3.1.41
   12-methyl-tetra-decanoyl-ACP + proton + Malonyl-[acyl-carrier protein] => 14-methyl-3-oxo-hexa-decanoyl-ACP + acyl carrier protein + Carbon dioxide  (cytosol)
   Genes: ERR2221133.contigs.RAST.CDS.1903 and (ERR2221133.contigs.RAST.CDS.3999 or ERR2221133.contigs.RAST.CDS.4565)

16. 14-methyl-3-oxo-hexa-decanoyl-ACPNADP+ oxidoreductase, EC 1.1.1.100
   14-methyl-3-oxo-hexa-decanoyl-ACP + proton + Nicotinamide adenine dinucleotide phosphate - reduced <=> 14-methyl-3-hydroxy-hexa-decanoyl-ACP + Nicotinamide adenine dinucleotide phosphate  (cytosol)
   Genes: ERR2221133.contigs.RAST.CDS.4279 or ERR2221133.contigs.RAST.CDS.328 or ERR2221133.contigs.RAST.CDS.4280 or ERR2221133.contigs.RAST.CDS.999

17. 14-methyl-3-hydroxy-hexa-decanoyl-ACP hydro-lyase, EC 4.2.1.59
   14-methyl-3-hydroxy-hexa-decanoyl-ACP => 14-methyl-trans-hexa-dec-2-enoyl-ACP + Water  (cytosol)

18. 14-methyl-trans-hexa-dec-2-enoyl-ACPNAD+ oxidoreductase (A-specific), EC 1.3.1.9
   14-methyl-trans-hexa-dec-2-enoyl-ACP + proton + Nicotinamide adenine dinucleotide - reduced => 14-methyl-hexa-decanoyl-ACP + Nicotinamide adenine dinucleotide  (cytosol)
   Genes: ERR2221133.contigs.RAST.CDS.3386

19. 11-methyl-dodecanoyl-ACPmalonyl-[acyl-carrier-protein] C-acyltransferase (decarboxylating), EC 2.3.1.41
   11-methyl-dodecanoyl-ACP + proton + Malonyl-[acyl-carrier protein] => 13-methyl-3-oxo-tetra-decanoyl-ACP + acyl carrier protein + Carbon dioxide  (cytosol)
   Genes: (ERR2221133.contigs.RAST.CDS.4565 or ERR2221133.contigs.RAST.CDS.3999) and ERR2221133.contigs.RAST.CDS.1903

20. 13-methyl-3-oxo-tetra-decanoyl-ACPNADP+ oxidoreductase, EC 1.1.1.100
   13-methyl-3-oxo-tetra-decanoyl-ACP + proton + Nicotinamide adenine dinucleotide phosphate - reduced <=> 13-methyl-3-hydroxy-tetra-decanoyl-ACP + Nicotinamide adenine dinucleotide phosphate  (cytosol)
   Genes: ERR2221133.contigs.RAST.CDS.328 or ERR2221133.contigs.RAST.CDS.999 or ERR2221133.contigs.RAST.CDS.4280 or ERR2221133.contigs.RAST.CDS.4279

21. 13-methyl-3-hydroxy-tetra-decanoyl-ACP hydro-lyase, EC 4.2.1.59
   13-methyl-3-hydroxy-tetra-decanoyl-ACP => 13-methyl-trans-tetra-dec-2-enoyl-ACP + Water  (cytosol)

22. 13-methyl-trans-tetra-dec-2-enoyl-ACPNAD+ oxidoreductase (A-specific), EC 1.3.1.9
   13-methyl-trans-tetra-dec-2-enoyl-ACP + proton + Nicotinamide adenine dinucleotide - reduced => 13-methyl-tetra-decanoyl-ACP + Nicotinamide adenine dinucleotide  (cytosol)
   Genes: ERR2221133.contigs.RAST.CDS.3386

23. 13-methyl-tetra-decanoyl-ACPmalonyl-[acyl-carrier-protein] C-acyltransferase (decarboxylating), EC 2.3.1.41
   13-methyl-tetra-decanoyl-ACP + proton + Malonyl-[acyl-carrier protein] => 15-methyl-3-oxo-hexa-decanoyl-ACP + acyl carrier protein + Carbon dioxide  (cytosol)
   Genes: ERR2221133.contigs.RAST.CDS.1903 and (ERR2221133.contigs.RAST.CDS.4565 or ERR2221133.contigs.RAST.CDS.3999)

24. 15-methyl-3-oxo-hexa-decanoyl-ACPNADP+ oxidoreductase, EC 1.1.1.100
   15-methyl-3-oxo-hexa-decanoyl-ACP + proton + Nicotinamide adenine dinucleotide phosphate - reduced <=> 15-methyl-3-hydroxy-hexa-decanoyl-ACP + Nicotinamide adenine dinucleotide phosphate  (cytosol)
   Genes: ERR2221133.contigs.RAST.CDS.4279 or ERR2221133.contigs.RAST.CDS.4280 or ERR2221133.contigs.RAST.CDS.999 or ERR2221133.contigs.RAST.CDS.328

25. 15-methyl-3-hydroxy-hexa-decanoyl-ACP hydro-lyase, EC 4.2.1.59
   15-methyl-3-hydroxy-hexa-decanoyl-ACP => 15-methyl-trans-hexa-dec-2-enoyl-ACP + Water  (cytosol)

26. 15-methyl-trans-hexa-dec-2-enoyl-ACPNAD+ oxidoreductase (A-specific), EC 1.3.1.9
   15-methyl-trans-hexa-dec-2-enoyl-ACP + proton + Nicotinamide adenine dinucleotide - reduced => 15-methyl-hexa-decanoyl-ACP + Nicotinamide adenine dinucleotide  (cytosol)
   Genes: ERR2221133.contigs.RAST.CDS.3386

27. 12-methyl-tridecanoyl-ACPmalonyl-[acyl-carrier-protein] C-acyltransferase (decarboxylating), EC 2.3.1.41
   12-methyl-tridecanoyl-ACP + proton + Malonyl-[acyl-carrier protein] => 14-methyl-3-oxo-pentadecanoyl-ACP + acyl carrier protein + Carbon dioxide  (cytosol)
   Genes: (ERR2221133.contigs.RAST.CDS.3999 or ERR2221133.contigs.RAST.CDS.4565) and ERR2221133.contigs.RAST.CDS.1903

28. 14-methyl-3-oxo-pentadecanoyl-ACPNADP+ oxidoreductase, EC 1.1.1.100
   14-methyl-3-oxo-pentadecanoyl-ACP + proton + Nicotinamide adenine dinucleotide phosphate - reduced <=> 14-methyl-3-hydroxy-pentadecanoyl-ACP + Nicotinamide adenine dinucleotide phosphate  (cytosol)
   Genes: ERR2221133.contigs.RAST.CDS.328 or ERR2221133.contigs.RAST.CDS.4280 or ERR2221133.contigs.RAST.CDS.999 or ERR2221133.contigs.RAST.CDS.4279

29. 3-oxoacyl-[acyl-carrier-protein] synthase (n-C16:0), EC 2.3.1.41
   proton + Malonyl-[acyl-carrier protein] + Myristoyl-ACP (n-C14:0ACP) => 3-Oxohexadecanoyl-[acyl-carrier protein] + acyl carrier protein + Carbon dioxide  (cytosol)
   Genes: (ERR2221133.contigs.RAST.CDS.3999 or ERR2221133.contigs.RAST.CDS.4565) and ERR2221133.contigs.RAST.CDS.1903

30. 3-oxoacyl-[acyl-carrier-protein] reductase (n-C16:0), EC 1.1.1.100
   3-Oxohexadecanoyl-[acyl-carrier protein] + proton + Nicotinamide adenine dinucleotide phosphate - reduced <=> R-3-hydroxypalmitoyl-[acyl-carrier protein] + Nicotinamide adenine dinucleotide phosphate  (cytosol)
   Genes: ERR2221133.contigs.RAST.CDS.4280 or ERR2221133.contigs.RAST.CDS.999 or ERR2221133.contigs.RAST.CDS.328 or ERR2221133.contigs.RAST.CDS.4279

31. 3-oxoacyl-[acyl-carrier-protein] synthase (n-C18:0), EC 2.3.1.41
   proton + Malonyl-[acyl-carrier protein] + Palmitoyl-ACP (n-C16:0ACP) => 3-Oxooctadecanoyl-[acyl-carrier protein] + acyl carrier protein + Carbon dioxide  (cytosol)
   Genes: ERR2221133.contigs.RAST.CDS.1903 and (ERR2221133.contigs.RAST.CDS.4565 or ERR2221133.contigs.RAST.CDS.3999)

32. 3-oxoacyl-[acyl-carrier-protein] reductase (n-C18:0), EC 1.1.1.100
   3-Oxooctadecanoyl-[acyl-carrier protein] + proton + Nicotinamide adenine dinucleotide phosphate - reduced <=> (R)-3-Hydroxyoctadecanoyl-[acyl-carrier protein] + Nicotinamide adenine dinucleotide phosphate  (cytosol)
   Genes: ERR2221133.contigs.RAST.CDS.4279 or ERR2221133.contigs.RAST.CDS.4280 or ERR2221133.contigs.RAST.CDS.999 or ERR2221133.contigs.RAST.CDS.328

33. 2-methylpropionyl-ACPmalonyl-[acyl-carrier-protein] C-acyltransferase (decarboxylating), EC 2.3.1.41
   2-methylpropionyl-ACP,isobutyryl-ACP + proton + Malonyl-[acyl-carrier protein] => 4-methyl-3-oxo-pentanoyl-ACP + acyl carrier protein + Carbon dioxide  (cytosol)
   Genes: (ERR2221133.contigs.RAST.CDS.4565 or ERR2221133.contigs.RAST.CDS.3999) and ERR2221133.contigs.RAST.CDS.1903

34. 4-methyl-3-oxo-pentanoyl-ACPNADP+ oxidoreductase, EC 1.1.1.100
   4-methyl-3-oxo-pentanoyl-ACP + proton + Nicotinamide adenine dinucleotide phosphate - reduced <=> 4-methyl-3-hydroxy-pentanoyl-ACP + Nicotinamide adenine dinucleotide phosphate  (cytosol)
   Genes: ERR2221133.contigs.RAST.CDS.328 or ERR2221133.contigs.RAST.CDS.999 or ERR2221133.contigs.RAST.CDS.4280 or ERR2221133.contigs.RAST.CDS.4279

35. 3-methylbutanoyl-ACPmalonyl-[acyl-carrier-protein] C-acyltransferase (decarboxylating), EC 2.3.1.41
   3-methylbutanoyl-ACP,isovaleryl-ACP + proton + Malonyl-[acyl-carrier protein] => 5-methyl-3-oxo-hexanoyl-ACP + acyl carrier protein + Carbon dioxide  (cytosol)
   Genes: (ERR2221133.contigs.RAST.CDS.4565 or ERR2221133.contigs.RAST.CDS.3999) and ERR2221133.contigs.RAST.CDS.1903

36. 5-methyl-3-oxo-hexanoyl-ACPNADP+ oxidoreductase, EC 1.1.1.100
   5-methyl-3-oxo-hexanoyl-ACP + proton + Nicotinamide adenine dinucleotide phosphate - reduced <=> 5-methyl-3-hydroxy-hexanoyl-ACP + Nicotinamide adenine dinucleotide phosphate  (cytosol)
   Genes: ERR2221133.contigs.RAST.CDS.4279 or ERR2221133.contigs.RAST.CDS.328 or ERR2221133.contigs.RAST.CDS.999 or ERR2221133.contigs.RAST.CDS.4280

37. 5-methyl-3-hydroxy-hexanoyl-ACP hydro-lyase, EC 4.2.1.59
   5-methyl-3-hydroxy-hexanoyl-ACP => 5-methyl-trans-hex-2-enoyl-ACP + Water  (cytosol)

38. 5-methyl-trans-hex-2-enoyl-ACPNAD+ oxidoreductase (A-specific), EC 1.3.1.9
   5-methyl-trans-hex-2-enoyl-ACP + proton + Nicotinamide adenine dinucleotide - reduced => 5-methyl-hexanoyl-ACP + Nicotinamide adenine dinucleotide  (cytosol)
   Genes: ERR2221133.contigs.RAST.CDS.3386

39. 5-methyl-hexanoyl-ACPmalonyl-[acyl-carrier-protein] C-acyltransferase (decarboxylating), EC 2.3.1.41
   5-methyl-hexanoyl-ACP + proton + Malonyl-[acyl-carrier protein] => 7-methyl-3-oxo-octanoyl-ACP + acyl carrier protein + Carbon dioxide  (cytosol)
   Genes: ERR2221133.contigs.RAST.CDS.1903 and (ERR2221133.contigs.RAST.CDS.3999 or ERR2221133.contigs.RAST.CDS.4565)

40. 7-methyl-3-oxo-octanoyl-ACPNADP+ oxidoreductase, EC 1.1.1.100
   7-methyl-3-oxo-octanoyl-ACP + proton + Nicotinamide adenine dinucleotide phosphate - reduced <=> 7-methyl-3-hydroxy-octanoyl-ACP + Nicotinamide adenine dinucleotide phosphate  (cytosol)
   Genes: ERR2221133.contigs.RAST.CDS.4279 or ERR2221133.contigs.RAST.CDS.328 or ERR2221133.contigs.RAST.CDS.4280 or ERR2221133.contigs.RAST.CDS.999

41. 7-methyl-3-hydroxy-octanoyl-ACP hydro-lyase, EC 4.2.1.59
   7-methyl-3-hydroxy-octanoyl-ACP => 7-methyl-trans-oct-2-enoyl-ACP + Water  (cytosol)

42. 7-methyl-trans-oct-2-enoyl-ACPNAD+ oxidoreductase (A-specific), EC 1.3.1.9
   7-methyl-trans-oct-2-enoyl-ACP + proton + Nicotinamide adenine dinucleotide - reduced => 7-methyl-octanoyl-ACP + Nicotinamide adenine dinucleotide  (cytosol)
   Genes: ERR2221133.contigs.RAST.CDS.3386

43. 7-methyl-octanoyl-ACPmalonyl-[acyl-carrier-protein] C-acyltransferase (decarboxylating), EC 2.3.1.41
   7-methyl-octanoyl-ACP + proton + Malonyl-[acyl-carrier protein] => 9-methyl-3-oxo-decanoyl-ACP + acyl carrier protein + Carbon dioxide  (cytosol)
   Genes: (ERR2221133.contigs.RAST.CDS.4565 or ERR2221133.contigs.RAST.CDS.3999) and ERR2221133.contigs.RAST.CDS.1903

44. 9-methyl-3-oxo-decanoyl-ACPNADP+ oxidoreductase, EC 1.1.1.100
   9-methyl-3-oxo-decanoyl-ACP + proton + Nicotinamide adenine dinucleotide phosphate - reduced <=> 9-methyl-3-hydroxy-decanoyl-ACP + Nicotinamide adenine dinucleotide phosphate  (cytosol)
   Genes: ERR2221133.contigs.RAST.CDS.4279 or ERR2221133.contigs.RAST.CDS.328 or ERR2221133.contigs.RAST.CDS.4280 or ERR2221133.contigs.RAST.CDS.999

45. 9-methyl-3-hydroxy-decanoyl-ACP hydro-lyase, EC 4.2.1.59
   9-methyl-3-hydroxy-decanoyl-ACP => 9-methyl-trans-dec-2-enoyl-ACP + Water  (cytosol)

46. 9-methyl-trans-dec-2-enoyl-ACPNAD+ oxidoreductase (A-specific), EC 1.3.1.9
   9-methyl-trans-dec-2-enoyl-ACP + proton + Nicotinamide adenine dinucleotide - reduced => 9-methyl-decanoyl-ACP + Nicotinamide adenine dinucleotide  (cytosol)
   Genes: ERR2221133.contigs.RAST.CDS.3386

47. 9-methyl-decanoyl-ACPmalonyl-[acyl-carrier-protein] C-acyltransferase (decarboxylating), EC 2.3.1.41
   9-methyl-decanoyl-ACP + proton + Malonyl-[acyl-carrier protein] => 11-methyl-3-oxo-dodecanoyl-ACP + acyl carrier protein + Carbon dioxide  (cytosol)
   Genes: ERR2221133.contigs.RAST.CDS.1903 and (ERR2221133.contigs.RAST.CDS.3999 or ERR2221133.contigs.RAST.CDS.4565)

48. 11-methyl-3-oxo-dodecanoyl-ACPNADP+ oxidoreductase, EC 1.1.1.100
   11-methyl-3-oxo-dodecanoyl-ACP + proton + Nicotinamide adenine dinucleotide phosphate - reduced <=> 11-methyl-3-hydroxy-dodecanoyl-ACP + Nicotinamide adenine dinucleotide phosphate  (cytosol)
   Genes: ERR2221133.contigs.RAST.CDS.4280 or ERR2221133.contigs.RAST.CDS.999 or ERR2221133.contigs.RAST.CDS.328 or ERR2221133.contigs.RAST.CDS.4279

49. 11-methyl-3-hydroxy-dodecanoyl-ACP hydro-lyase, EC 4.2.1.59
   11-methyl-3-hydroxy-dodecanoyl-ACP => 11-methyl-trans-dodec-2-enoyl-ACP + Water  (cytosol)

50. 11-methyl-trans-dodec-2-enoyl-ACPNAD+ oxidoreductase (A-specific), EC 1.3.1.9
   11-methyl-trans-dodec-2-enoyl-ACP + proton + Nicotinamide adenine dinucleotide - reduced => 11-methyl-dodecanoyl-ACP + Nicotinamide adenine dinucleotide  (cytosol)
   Genes: ERR2221133.contigs.RAST.CDS.3386

51. 4-methyl-3-oxo-hexanoyl-ACPmalonyl-[acyl-carrier-protein] C-acyltransferase (decarboxylating), EC 2.3.1.41
   2-methylbutanoyl-ACP,2-methylbutyryl-ACP + proton + Malonyl-[acyl-carrier protein] => 4-methyl-3-oxo-hexanoyl-ACP + acyl carrier protein + Carbon dioxide  (cytosol)
   Genes: ERR2221133.contigs.RAST.CDS.1903 and (ERR2221133.contigs.RAST.CDS.4565 or ERR2221133.contigs.RAST.CDS.3999)

52. 4-methyl-3-oxo-hexanoyl-ACPNADP+ oxidoreductase, EC 1.1.1.100
   4-methyl-3-oxo-hexanoyl-ACP + proton + Nicotinamide adenine dinucleotide phosphate - reduced <=> 4-methyl-3-hydroxy-hexanoyl-ACP + Nicotinamide adenine dinucleotide phosphate  (cytosol)
   Genes: ERR2221133.contigs.RAST.CDS.4279 or ERR2221133.contigs.RAST.CDS.4280 or ERR2221133.contigs.RAST.CDS.999 or ERR2221133.contigs.RAST.CDS.328

53. 4-methyl-3-hydroxy-hexanoyl-ACP hydro-lyase, EC 4.2.1.59
   4-methyl-3-hydroxy-hexanoyl-ACP => 4-methyl-trans-hex-2-enoyl-ACP + Water  (cytosol)

54. 4-methyl-trans-hex-2-enoyl-ACPNAD+ oxidoreductase (A-specific), EC 1.3.1.9
   4-methyl-trans-hex-2-enoyl-ACP + proton + Nicotinamide adenine dinucleotide - reduced => 4-methyl-hexanoyl-ACP + Nicotinamide adenine dinucleotide  (cytosol)
   Genes: ERR2221133.contigs.RAST.CDS.3386

55. 4-methyl-hexanoyl-ACPmalonyl-[acyl-carrier-protein] C-acyltransferase (decarboxylating), EC 2.3.1.41
   4-methyl-hexanoyl-ACP + proton + Malonyl-[acyl-carrier protein] => 6-methyl-3-oxo-octanoyl-ACP + acyl carrier protein + Carbon dioxide  (cytosol)
   Genes: ERR2221133.contigs.RAST.CDS.1903 and (ERR2221133.contigs.RAST.CDS.4565 or ERR2221133.contigs.RAST.CDS.3999)

56. 6-methyl-3-oxo-octanoyl-ACPNADP+ oxidoreductase, EC 1.1.1.100
   6-methyl-3-oxo-octanoyl-ACP + proton + Nicotinamide adenine dinucleotide phosphate - reduced <=> 6-methyl-3-hydroxy-octanoyl-ACP + Nicotinamide adenine dinucleotide phosphate  (cytosol)
   Genes: ERR2221133.contigs.RAST.CDS.328 or ERR2221133.contigs.RAST.CDS.4280 or ERR2221133.contigs.RAST.CDS.999 or ERR2221133.contigs.RAST.CDS.4279

57. 6-methyl-3-hydroxy-octanoyl-ACP hydro-lyase, EC 4.2.1.59
   6-methyl-3-hydroxy-octanoyl-ACP => 6-methyl-trans-oct-2-enoyl-ACP + Water  (cytosol)

58. 6-methyl-trans-oct-2-enoyl-ACPNAD+ oxidoreductase (A-specific), EC 1.3.1.9
   6-methyl-trans-oct-2-enoyl-ACP + proton + Nicotinamide adenine dinucleotide - reduced => 6-methyl-octanoyl-ACP + Nicotinamide adenine dinucleotide  (cytosol)
   Genes: ERR2221133.contigs.RAST.CDS.3386

59. 6-methyl-octanoyl-ACPmalonyl-[acyl-carrier-protein] C-acyltransferase (decarboxylating), EC 2.3.1.41
   6-methyl-octanoyl-ACP + proton + Malonyl-[acyl-carrier protein] => 8-methyl-3-oxo-decanoyl-ACP + acyl carrier protein + Carbon dioxide  (cytosol)
   Genes: ERR2221133.contigs.RAST.CDS.1903 and (ERR2221133.contigs.RAST.CDS.3999 or ERR2221133.contigs.RAST.CDS.4565)

60. 8-methyl-3-oxo-decanoyl-ACPNADP+ oxidoreductase, EC 1.1.1.100
   8-methyl-3-oxo-decanoyl-ACP + proton + Nicotinamide adenine dinucleotide phosphate - reduced <=> 8-methyl-3-hydroxy-decanoyl-ACP + Nicotinamide adenine dinucleotide phosphate  (cytosol)
   Genes: ERR2221133.contigs.RAST.CDS.4279 or ERR2221133.contigs.RAST.CDS.328 or ERR2221133.contigs.RAST.CDS.999 or ERR2221133.contigs.RAST.CDS.4280

61. 8-methyl-3-hydroxy-decanoyl-ACP hydro-lyase, EC 4.2.1.59
   8-methyl-3-hydroxy-decanoyl-ACP => 8-methyl-trans-dec-2-enoyl-ACP + Water  (cytosol)

62. 8-methyl-trans-dec-2-enoyl-ACPNAD+ oxidoreductase (A-specific), EC 1.3.1.9
   8-methyl-trans-dec-2-enoyl-ACP + proton + Nicotinamide adenine dinucleotide - reduced => 8-methyl-decanoyl-ACP + Nicotinamide adenine dinucleotide  (cytosol)
   Genes: ERR2221133.contigs.RAST.CDS.3386

63. 8-methyl-decanoyl-ACPmalonyl-[acyl-carrier-protein] C-acyltransferase (decarboxylating), EC 2.3.1.41
   8-methyl-decanoyl-ACP + proton + Malonyl-[acyl-carrier protein] => 10-methyl-3-oxo-dodecanoyl-ACP + acyl carrier protein + Carbon dioxide  (cytosol)
   Genes: ERR2221133.contigs.RAST.CDS.1903 and (ERR2221133.contigs.RAST.CDS.4565 or ERR2221133.contigs.RAST.CDS.3999)

64. 10-methyl-3-oxo-dodecanoyl-ACPNADP+ oxidoreductase, EC 1.1.1.100
   10-methyl-3-oxo-dodecanoyl-ACP + proton + Nicotinamide adenine dinucleotide phosphate - reduced <=> 10-methyl-3-hydroxy-dodecanoyl-ACP + Nicotinamide adenine dinucleotide phosphate  (cytosol)
   Genes: ERR2221133.contigs.RAST.CDS.999 or ERR2221133.contigs.RAST.CDS.4280 or ERR2221133.contigs.RAST.CDS.328 or ERR2221133.contigs.RAST.CDS.4279

65. 10-methyl-3-hydroxy-dodecanoyl-ACP hydro-lyase, EC 4.2.1.59
   10-methyl-3-hydroxy-dodecanoyl-ACP => 10-methyl-trans-dodec-2-enoyl-ACP + Water  (cytosol)

66. 10-methyl-trans-dodec-2-enoyl-ACPNAD+ oxidoreductase (A-specific), EC 1.3.1.9
   10-methyl-trans-dodec-2-enoyl-ACP + proton + Nicotinamide adenine dinucleotide - reduced => 10-methyl-dodecanoyl-ACP + Nicotinamide adenine dinucleotide  (cytosol)
   Genes: ERR2221133.contigs.RAST.CDS.3386

67. 4-methyl-pentanoyl-ACPmalonyl-[acyl-carrier-protein] C-acyltransferase (decarboxylating), EC 2.3.1.41
   4-methyl-pentanoyl-ACP + proton + Malonyl-[acyl-carrier protein] => 6-methyl-3-oxo-heptanoyl-ACP + acyl carrier protein + Carbon dioxide  (cytosol)
   Genes: (ERR2221133.contigs.RAST.CDS.4565 or ERR2221133.contigs.RAST.CDS.3999) and ERR2221133.contigs.RAST.CDS.1903

68. 6-methyl-3-oxo-heptanoyl-ACPNADP+ oxidoreductase, EC 1.1.1.100
   6-methyl-3-oxo-heptanoyl-ACP + proton + Nicotinamide adenine dinucleotide phosphate - reduced <=> 6-methyl-3-hydroxy-heptanoyl-ACP + Nicotinamide adenine dinucleotide phosphate  (cytosol)
   Genes: ERR2221133.contigs.RAST.CDS.4280 or ERR2221133.contigs.RAST.CDS.999 or ERR2221133.contigs.RAST.CDS.328 or ERR2221133.contigs.RAST.CDS.4279

69. 3-oxoacyl-[acyl-carrier-protein] synthase (n-C6:0), EC 2.3.1.41
   Butyryl-ACP (n-C4:0ACP) + proton + Malonyl-[acyl-carrier protein] => 3-Oxohexanoyl-[acyl-carrier protein] + acyl carrier protein + Carbon dioxide  (cytosol)
   Genes: (ERR2221133.contigs.RAST.CDS.3999 or ERR2221133.contigs.RAST.CDS.4565) and ERR2221133.contigs.RAST.CDS.1903

70. 3-oxoacyl-[acyl-carrier-protein] reductase (n-C6:0), EC 1.1.1.100
   3-Oxohexanoyl-[acyl-carrier protein] + proton + Nicotinamide adenine dinucleotide phosphate - reduced <=> (R)-3-Hydroxyhexanoyl-[acyl-carrier protein] + Nicotinamide adenine dinucleotide phosphate  (cytosol)
   Genes: ERR2221133.contigs.RAST.CDS.4279 or ERR2221133.contigs.RAST.CDS.328 or ERR2221133.contigs.RAST.CDS.4280 or ERR2221133.contigs.RAST.CDS.999

71. 6-methyl-heptanoyl-ACPmalonyl-[acyl-carrier-protein] C-acyltransferase (decarboxylating), EC 2.3.1.41
   6-methyl-heptanoyl-ACP + proton + Malonyl-[acyl-carrier protein] => 8-methyl-3-oxo-nonanoyl-ACP + acyl carrier protein + Carbon dioxide  (cytosol)
   Genes: ERR2221133.contigs.RAST.CDS.1903 and (ERR2221133.contigs.RAST.CDS.3999 or ERR2221133.contigs.RAST.CDS.4565)

72. 8-methyl-3-oxo-nonanoyl-ACPNADP+ oxidoreductase, EC 1.1.1.100
   8-methyl-3-oxo-nonanoyl-ACP + proton + Nicotinamide adenine dinucleotide phosphate - reduced <=> 8-methyl-3-hydroxy-nonanoyl-ACP + Nicotinamide adenine dinucleotide phosphate  (cytosol)
   Genes: ERR2221133.contigs.RAST.CDS.4279 or ERR2221133.contigs.RAST.CDS.328 or ERR2221133.contigs.RAST.CDS.4280 or ERR2221133.contigs.RAST.CDS.999

73. 3-oxoacyl-[acyl-carrier-protein] synthase (n-C8:0), EC 2.3.1.41
   proton + Hexanoyl-ACP (n-C6:0ACP) + Malonyl-[acyl-carrier protein] => 3-Oxooctanoyl-[acyl-carrier protein] + acyl carrier protein + Carbon dioxide  (cytosol)
   Genes: (ERR2221133.contigs.RAST.CDS.3999 or ERR2221133.contigs.RAST.CDS.4565) and ERR2221133.contigs.RAST.CDS.1903

74. 3-oxoacyl-[acyl-carrier-protein] reductase (n-C8:0), EC 1.1.1.100
   3-Oxooctanoyl-[acyl-carrier protein] + proton + Nicotinamide adenine dinucleotide phosphate - reduced <=> (R)-3-Hydroxyoctanoyl-[acyl-carrier protein] + Nicotinamide adenine dinucleotide phosphate  (cytosol)
   Genes: ERR2221133.contigs.RAST.CDS.4279 or ERR2221133.contigs.RAST.CDS.4280 or ERR2221133.contigs.RAST.CDS.999 or ERR2221133.contigs.RAST.CDS.328

75. 8-methyl-nonanoyl-ACPmalonyl-[acyl-carrier-protein] C-acyltransferase (decarboxylating), EC 2.3.1.41
   8-methyl-nonanoyl-ACP + proton + Malonyl-[acyl-carrier protein] => 10-methyl-3-oxo-undecanoyl-ACP + acyl carrier protein + Carbon dioxide  (cytosol)
   Genes: (ERR2221133.contigs.RAST.CDS.4565 or ERR2221133.contigs.RAST.CDS.3999) and ERR2221133.contigs.RAST.CDS.1903

76. 10-methyl-3-oxo-undecanoyl-ACPNADP+ oxidoreductase, EC 1.1.1.100
   10-methyl-3-oxo-undecanoyl-ACP + proton + Nicotinamide adenine dinucleotide phosphate - reduced <=> 10-methyl-3-hydroxy-undecanoyl-ACP + Nicotinamide adenine dinucleotide phosphate  (cytosol)
   Genes: ERR2221133.contigs.RAST.CDS.4279 or ERR2221133.contigs.RAST.CDS.328 or ERR2221133.contigs.RAST.CDS.999 or ERR2221133.contigs.RAST.CDS.4280

77. beta-ketoacyl-ACP synthase, EC 2.3.1.41
   Acetyl-ACP + proton + Malonyl-[acyl-carrier protein] => acyl carrier protein + Acetoacetyl-ACP + Carbon dioxide  (cytosol)
   Genes: ERR2221133.contigs.RAST.CDS.1903 and (ERR2221133.contigs.RAST.CDS.3999 or ERR2221133.contigs.RAST.CDS.4565)

78. 3-oxoacyl-[acyl-carrier-protein] reductase (n-C4:0), EC 1.1.1.100
   Acetoacetyl-ACP + proton + Nicotinamide adenine dinucleotide phosphate - reduced <=> (3R)-3-Hydroxyacyl-[acyl-carrier protein] + Nicotinamide adenine dinucleotide phosphate  (cytosol)
   Genes: ERR2221133.contigs.RAST.CDS.328 or ERR2221133.contigs.RAST.CDS.999 or ERR2221133.contigs.RAST.CDS.4280 or ERR2221133.contigs.RAST.CDS.4279

79. 10-methyl-trans-undec-2-enoyl-ACPNAD+ oxidoreductase (A-specific), EC 1.3.1.9
   10-methyl-trans-undec-2-enoyl-ACP + proton + Nicotinamide adenine dinucleotide - reduced => 10-methyl-undecanoyl-ACP + Nicotinamide adenine dinucleotide  (cytosol)
   Genes: ERR2221133.contigs.RAST.CDS.3386

80. enoyl-[acyl-carrier-protein] reductase (NADH) (n-C12:0), EC 1.3.1.9
   proton + Nicotinamide adenine dinucleotide - reduced + trans-Dodec-2-enoyl-[acyl-carrier protein] => Dodecanoyl-ACP (n-C12:0ACP) + Nicotinamide adenine dinucleotide  (cytosol)
   Genes: ERR2221133.contigs.RAST.CDS.3386

81. 12-methyl-trans-tridec-2-enoyl-ACPNAD+ oxidoreductase (A-specific), EC 1.3.1.9
   12-methyl-trans-tridec-2-enoyl-ACP + proton + Nicotinamide adenine dinucleotide - reduced => 12-methyl-tridecanoyl-ACP + Nicotinamide adenine dinucleotide  (cytosol)
   Genes: ERR2221133.contigs.RAST.CDS.3386

82. enoyl-[acyl-carrier-protein] reductase (NADH) (n-C14:0), EC 1.3.1.9
   proton + Nicotinamide adenine dinucleotide - reduced + trans-Tetradec-2-enoyl-[acyl-carrier protein] => Myristoyl-ACP (n-C14:0ACP) + Nicotinamide adenine dinucleotide  (cytosol)
   Genes: ERR2221133.contigs.RAST.CDS.3386

83. 14-methyl-trans-pentadec-2-enoyl-ACPNAD+ oxidoreductase (A-specific), EC 1.3.1.9
   14-methyl-trans-pentadec-2-enoyl-ACP + proton + Nicotinamide adenine dinucleotide - reduced => 14-methyl-pentadecanoyl-ACP + Nicotinamide adenine dinucleotide  (cytosol)
   Genes: ERR2221133.contigs.RAST.CDS.3386

84. enoyl-[acyl-carrier-protein] reductase (NADH) (n-C16:0), EC 1.3.1.9
   proton + Nicotinamide adenine dinucleotide - reduced + trans-Hexadec-2-enoyl-[acyl-carrier protein] => Nicotinamide adenine dinucleotide + Palmitoyl-ACP (n-C16:0ACP)  (cytosol)
   Genes: ERR2221133.contigs.RAST.CDS.3386

85. enoyl-[acyl-carrier-protein] reductase (NADH) (n-C18:0), EC 1.3.1.9
   proton + Nicotinamide adenine dinucleotide - reduced + trans-octadec-2-enoyl-[acyl-carrier protein] => Nicotinamide adenine dinucleotide + Octadecanoyl-ACP (n-C18:0ACP)  (cytosol)
   Genes: ERR2221133.contigs.RAST.CDS.3386

86. enoyl-[acyl-carrier-protein] reductase (NADH) (n-C4:0), EC 1.3.1.9
   But-2-enoyl-[acyl-carrier protein] + proton + Nicotinamide adenine dinucleotide - reduced => Butyryl-ACP (n-C4:0ACP) + Nicotinamide adenine dinucleotide  (cytosol)
   Genes: ERR2221133.contigs.RAST.CDS.3386

87. 4-methyl-trans-pent-2-enoyl-ACPNAD+ oxidoreductase (A-specific), EC 1.3.1.9
   4-methyl-trans-pent-2-enoyl-ACP + proton + Nicotinamide adenine dinucleotide - reduced => 4-methyl-pentanoyl-ACP + Nicotinamide adenine dinucleotide  (cytosol)
   Genes: ERR2221133.contigs.RAST.CDS.3386

88. enoyl-[acyl-carrier-protein] reductase (NADH) (n-C6:0), EC 1.3.1.9
   proton + Nicotinamide adenine dinucleotide - reduced + trans-Hex-2-enoyl-[acyl-carrier protein] => Hexanoyl-ACP (n-C6:0ACP) + Nicotinamide adenine dinucleotide  (cytosol)
   Genes: ERR2221133.contigs.RAST.CDS.3386

89. 6-methyl-trans-hept-2-enoyl-ACPNAD+ oxidoreductase (A-specific), EC 1.3.1.9
   6-methyl-trans-hept-2-enoyl-ACP + proton + Nicotinamide adenine dinucleotide - reduced => 6-methyl-heptanoyl-ACP + Nicotinamide adenine dinucleotide  (cytosol)
   Genes: ERR2221133.contigs.RAST.CDS.3386

90. enoyl-[acyl-carrier-protein] reductase (NADH) (n-C8:0), EC 1.3.1.9
   proton + Nicotinamide adenine dinucleotide - reduced + trans-Oct-2-enoyl-[acyl-carrier protein] => Nicotinamide adenine dinucleotide + Octanoyl-ACP (n-C8:0ACP)  (cytosol)
   Genes: ERR2221133.contigs.RAST.CDS.3386

91. 8-methyl-trans-non-2-enoyl-ACPNAD+ oxidoreductase (A-specific), EC 1.3.1.9
   8-methyl-trans-non-2-enoyl-ACP + proton + Nicotinamide adenine dinucleotide - reduced => 8-methyl-nonanoyl-ACP + Nicotinamide adenine dinucleotide  (cytosol)
   Genes: ERR2221133.contigs.RAST.CDS.3386

92. Fatty-Acid- Coenzyme A Ligase (Tetradecanoate), EC 6.2.1.3
   ATP + Coenzyme A + tetradecanoate (n-C14:0) => AMP + Diphosphate + Tetradecanoyl-CoA (n-C14:0CoA)  (cytosol)
   Genes: ERR2221133.contigs.RAST.CDS.4307 or ERR2221133.contigs.RAST.CDS.1924 or ERR2221133.contigs.RAST.CDS.3548 or ERR2221133.contigs.RAST.CDS.1192 or ERR2221133.contigs.RAST.CDS.1442 or ERR2221133.contigs.RAST.CDS.1443

93. C160 Fatty Acid Activation, EC 6.2.1.3
   ATP + Coenzyme A + Hexadecanoate (n-C16:0) => AMP + Palmitoyl-CoA (n-C16:0CoA) + Diphosphate  (cytosol)
   Genes: ERR2221133.contigs.RAST.CDS.4307 or ERR2221133.contigs.RAST.CDS.1924 or ERR2221133.contigs.RAST.CDS.1443 or ERR2221133.contigs.RAST.CDS.1442 or ERR2221133.contigs.RAST.CDS.3548 or ERR2221133.contigs.RAST.CDS.1192

94. Fatty-Acid- Coenzyme A Ligase (Hexadecenoate)
   ATP + Coenzyme A + Hexadecenoate (n-C16:1) <=> AMP + Hexadecenoyl-CoA (n-C16:1CoA) + Diphosphate  (cytosol)
   Genes: ERR2221133.contigs.RAST.CDS.4307 or ERR2221133.contigs.RAST.CDS.1924 or ERR2221133.contigs.RAST.CDS.3548 or ERR2221133.contigs.RAST.CDS.1442 or ERR2221133.contigs.RAST.CDS.1192 or ERR2221133.contigs.RAST.CDS.1443

95. C180 Fatty Acid Activation, EC 6.2.1.3
   ATP + Coenzyme A + octadecanoate (n-C18:0) => AMP + Diphosphate + Stearoyl-CoA (n-C18:0CoA)  (cytosol)
   Genes: ERR2221133.contigs.RAST.CDS.1443 or ERR2221133.contigs.RAST.CDS.3548 or ERR2221133.contigs.RAST.CDS.1442 or ERR2221133.contigs.RAST.CDS.1192 or ERR2221133.contigs.RAST.CDS.4307 or ERR2221133.contigs.RAST.CDS.1924

96. C181 Fatty Acid Activation, EC 6.2.1.3
   ATP + Coenzyme A + octadecenoate (n-C18:1) => AMP + Octadecenoyl-CoA (n-C18:1CoA) + Diphosphate  (cytosol)
   Genes: ERR2221133.contigs.RAST.CDS.3548 or ERR2221133.contigs.RAST.CDS.1192 or ERR2221133.contigs.RAST.CDS.1442 or ERR2221133.contigs.RAST.CDS.1443 or ERR2221133.contigs.RAST.CDS.4307 or ERR2221133.contigs.RAST.CDS.1924

97. fatty-acid--CoA ligase (ANTEISO15), EC 6.2.1.3
   ATP + Coenzyme A + Fatty acid (Anteiso-C15:0) <=> fa4coa,Anteiso-C15:0 CoA Anteisopentadecanoyl-CoA + AMP + Diphosphate  (cytosol)
   Genes: ERR2221133.contigs.RAST.CDS.1924 or ERR2221133.contigs.RAST.CDS.4307 or ERR2221133.contigs.RAST.CDS.1443 or ERR2221133.contigs.RAST.CDS.3548 or ERR2221133.contigs.RAST.CDS.1442 or ERR2221133.contigs.RAST.CDS.1192

98. fatty-acid--CoA ligase (ANTEISO17), EC 6.2.1.3
   ATP + Coenzyme A + Fatty acid (Anteiso-C17:0) <=> fa12coa,Anteiso-C17:0 CoA Anteisoheptadecanoyl-CoA + AMP + Diphosphate  (cytosol)
   Genes: ERR2221133.contigs.RAST.CDS.4307 or ERR2221133.contigs.RAST.CDS.1924 or ERR2221133.contigs.RAST.CDS.1443 or ERR2221133.contigs.RAST.CDS.3548 or ERR2221133.contigs.RAST.CDS.1442 or ERR2221133.contigs.RAST.CDS.1192

99. fatty-acid--CoA ligase (ISO14), EC 6.2.1.3
   ATP + Coenzyme A + Fatty acid (Iso-C14:0) <=> AMP + fa1coa,Iso-C14:0 CoA Isotetradecanoyl-CoA + Diphosphate  (cytosol)
   Genes: ERR2221133.contigs.RAST.CDS.3548 or ERR2221133.contigs.RAST.CDS.1192 or ERR2221133.contigs.RAST.CDS.1442 or ERR2221133.contigs.RAST.CDS.1443 or ERR2221133.contigs.RAST.CDS.1924 or ERR2221133.contigs.RAST.CDS.4307

100. fatty-acid--CoA ligase (ISO15), EC 6.2.1.3
   ATP + Coenzyme A + Fatty acid (Iso-C15:0) <=> AMP + fa3coa,Iso-C15:0 CoA Isopentadecanoyl-CoA + Diphosphate  (cytosol)
   Genes: ERR2221133.contigs.RAST.CDS.4307 or ERR2221133.contigs.RAST.CDS.1924 or ERR2221133.contigs.RAST.CDS.1443 or ERR2221133.contigs.RAST.CDS.3548 or ERR2221133.contigs.RAST.CDS.1442 or ERR2221133.contigs.RAST.CDS.1192

101. fatty-acid--CoA ligase (ISO16), EC 6.2.1.3
   ATP + Coenzyme A + Fatty acid (iso-C16:0) <=> AMP + fa6coa,Iso-C16:0 CoA Isohexadecanoyl-CoA + Diphosphate  (cytosol)
   Genes: ERR2221133.contigs.RAST.CDS.1924 or ERR2221133.contigs.RAST.CDS.4307 or ERR2221133.contigs.RAST.CDS.1443 or ERR2221133.contigs.RAST.CDS.1192 or ERR2221133.contigs.RAST.CDS.3548 or ERR2221133.contigs.RAST.CDS.1442

102. fatty-acid--CoA ligase (ISO17), EC 6.2.1.3
   ATP + Coenzyme A + Fatty acid (Iso-C17:0) <=> AMP + fa11coa, Iso-C17:0 CoA Isoheptadecanoyl-CoA + Diphosphate  (cytosol)
   Genes: ERR2221133.contigs.RAST.CDS.1443 or ERR2221133.contigs.RAST.CDS.3548 or ERR2221133.contigs.RAST.CDS.1442 or ERR2221133.contigs.RAST.CDS.1192 or ERR2221133.contigs.RAST.CDS.4307 or ERR2221133.contigs.RAST.CDS.1924

Subsystem: Fatty acid synthesis